IMP biosynthesis via salvage pathway in Martelella radicis

Class: Purine metabolism. Proteins placed by automatic annotation (unreviewed entries).

Sub-pathway: IMP from hypoxanthine
Step 1 of 1: hypoxanthine phosphoribosyltransferase (EC 2.4.2.8). Genes: GGR30_004449 (A0A7W6KQZ8)
  GMP + diphosphate = guanine + 5-phospho-alpha-D-ribose 1-diphosphate [RHEA:25424]
  IMP + diphosphate = hypoxanthine + 5-phospho-alpha-D-ribose 1-diphosphate [RHEA:17973]
